# Two-component system - Streptococcus infantarius subsp. infantarius
KEGG pathway sif02020
Organism: Streptococcus infantarius subsp. infantarius (Prokaryotes > Bacteria > Bacilli > Streptococcus)
Genes are placed on KEGG's reference pathway by orthology. The organism may not use every step.
Class: Environmental Information Processing > Signal transduction

[Interactions and regulation (reference wiring, genes placed by orthology)]
Orthophosphate is linked to phoR (relation type not given).
phoR activates phoB/Sinf_0247 [phoB1] by phosphorylation.
Bacitracin/Ramoplanin A2/Vancomycin is linked to Sinf_0406 [liaS] (relation type not given).
Sinf_0406 [liaS] activates Sinf_0407 [liaR] by phosphorylation.
Sinf_0407 [liaR] induces expression of Sinf_0406 [liaS] and Sinf_0407 [liaR].
Sinf_0456 [desK] activates Sinf_0457 [desR] by phosphorylation.
walK activates walR by phosphorylation.
walR induces expression of gtfA.
Bacitracin is linked to the complex of Sinf_0903 [braE] + Sinf_0904 [braD] (relation type not given).
Sinf_0982 [ciaH]/Sinf_1110 [ciaH] inhibits ciaR.
ciaR induces expression of ciaR and Sinf_0982 [ciaH]/Sinf_1110 [ciaH].
covS activates covR by phosphorylation.
Sinf_0947 [nisK] activates Sinf_0948 [nisR] by phosphorylation.
Sinf_0948 [nisR] induces expression of Sinf_0947 [nisK], Sinf_0948 [nisR], Sinf_0951 [nisF], Sinf_0950 [nisE] and Sinf_0949 [nisG].
Sinf_0903 [braE] activates Sinf_0901 [braS].
Sinf_0901 [braS] activates Sinf_0902 [braR] by phosphorylation.
Sinf_0902 [braR] induces expression of Sinf_0904 [braD] and Sinf_0903 [braE].

[Genes]
gtfA (Sinf_0877): glucosyl transferase [K00689; EC 2.4.1.5]
Sinf_0013: Beta-lactamase class A [K01467; EC 3.5.2.6]
glnA (Sinf_1700): glutamine synthetase [K01915; EC 6.3.1.2]
Sinf_0990: ABC transporter, phosphate-binding protein [K02040]
Sinf_1683: hemolysin precursor, putative [K02040]
dnaA (Sinf_0001): chromosomal replication initiator protein [K02313]
dltA (Sinf_1756): D-alanine-activating enzyme [K03367; EC 6.1.1.13]
dltB (Sinf_1755): membrane protein involved in D-alanine export [K03739]
dltD (Sinf_1753): D-alanine transfer protein [K03740]
nrgB (Sinf_1477): nitrogen regulatory protein P-II 1 [K04751]
Sinf_1963: exported serine protease [K04771; EC 3.4.21.107]
Sinf_0266: D-alanyl-D-alanine carboxypeptidase [K07260; EC 3.4.17.14]
phoR (Sinf_1677): phosphate regulon sensor protein phoR [K07636; EC 2.7.13.3]
Sinf_1411: sensor histidine kinase (two component system) [K07650; EC 2.7.13.3]
walK (Sinf_1403): essential two-component sensor histidine kinase [K07652; EC 2.7.13.3]
Sinf_0247: two-component system, OmpR family, alkaline phosphatase synthesis response regulator PhoP [K07658]
phoB (Sinf_1678): two-component system, OmpR family, alkaline phosphatase synthesis response regulator PhoP [K07658]
walR (Sinf_1404): two-component system, OmpR family, response regulator VicR [K07668]
Sinf_0457: two-component system, NarL family, response regulator DesR [K07693]
Sinf_0456: sensor histidine kinase [K07778; EC 2.7.13.3]
Sinf_1749: permeases of the major facilitator superfamily [K08177]
mleP (Sinf_1750): malate:Na+ symporter [K11616]
Sinf_0406: two-component sensor histidine kinase [K11617; EC 2.7.13.3]
Sinf_0407: two-component system, NarL family, response regulator LiaR [K11618]
comX1 (Sinf_0262): competence protein ComX [K12296]
comX1 (Sinf_0310): competence protein ComX [K12296]
dltC (Sinf_1754): D-alanyl carrier protein [K14188; EC 6.1.1.13]
Sinf_0982: two-component sensor histidine kinase [K14982; EC 2.7.13.3]
Sinf_1110: two component system histidine kinase [K14982; EC 2.7.13.3]
ciaR (Sinf_0983): two-component system, OmpR family, response regulator CiaR [K14983]
covS (Sinf_1556): two-component sensor histidine kinase,CovSfamily [K18940; EC 2.7.13.3]
covR (Sinf_1557): two-component system, OmpR family, response regulator ArlR [K18941]
Sinf_0901: two-component sensor histidine kinase [K19081; EC 2.7.13.3]
Sinf_0902: two-component system, OmpR family, response regulator protein BraR/BceR [K19082]
Sinf_0904: ABC transporter, ATP-binding protein [K19083]
Sinf_0903: ABC transporter, permease protein [K19084]
Sinf_0947: lantibiotic biosynthesis sensor histidine kinase [K20487; EC 2.7.13.3]
Sinf_0948: two-component system, OmpR family, lantibiotic biosynthesis response regulator NisR/SpaR [K20488]
Sinf_0951: lantibiotic ABC transporter, ATP-binding protein [K20490]
Sinf_0950: lantibiotic ABC transporter, membrane protein [K20491]
Sinf_0949: membrane protein [K20492]
Sinf_0040: Low molecular weight protein tyrosinephosphatase [K25307; EC 3.1.3.48]
